Urea cycle in Neophocaena asiaeorientalis asiaeorientalis

Class: Nitrogen metabolism. Proteins placed by automatic annotation (unreviewed entries).

Sub-pathway: L-citrulline from L-ornithine and carbamoyl phosphate
Step 1 of 1: ornithine carbamoyltransferase (EC 2.1.3.3). Genes: LOC112412840 (A0A341D0X9)
  carbamoyl phosphate + L-ornithine = L-citrulline + phosphate + H(+) [RHEA:19513]

Sub-pathway: (N(omega)-L-arginino)succinate from L-aspartate and L-citrulline
Step 1 of 1: argininosuccinate synthase (EC 6.3.4.5). Genes: ASS1 (A0A341CVL9)
  L-citrulline + L-aspartate + ATP = 2-(N(omega)-L-arginino)succinate + AMP + diphosphate + H(+) [RHEA:10932]

Sub-pathway: L-arginine and fumarate from (N(omega)-L-arginino)succinate
Step 1 of 1: argininosuccinate lyase (EC 4.3.2.1). Genes: ASL (A0A341BCT4)
  2-(N(omega)-L-arginino)succinate = fumarate + L-arginine [RHEA:24020]

Sub-pathway: L-ornithine and urea from L-arginine
Step 1 of 1: arginase (EC 3.5.3.1). Genes: ARG2 (A0A341BMN9), ARG1 (A0A341CIZ0)
  L-arginine + H2O = urea + L-ornithine [RHEA:20569]
